Aromatic amino acid biosynthesis in Sulfuricurvum kujiense DSM 16994

Genome GCF_000183725.1 (Campylobacterota); 17 of 23 orthologous groups present.

- AroG2, 3-deoxy-D-arabino-heptulosonate 7-phosphate (DAHP) synthase (COG3200; EC 2.5.1.54): SULKU_RS05885 (WP_013460028.1, 448 aa)
- AroB, 3-dehydroquinate synthetase (COG0337; EC 4.2.3.4): SULKU_RS05100 (WP_013459870.1, 351 aa)
- AroQ, 3-dehydroquinate dehydratase (COG0757; EC 4.2.1.10): SULKU_RS02405 (WP_013459337.1, 158 aa)
- AroE, Shikimate 5-dehydrogenase (COG0169; EC 1.1.1.25): SULKU_RS03255 (WP_013459508.1, 152 aa), SULKU_RS05840 (WP_013460019.1, 264 aa)
- AroK, Shikimate kinase (COG0703; EC 2.7.1.71): SULKU_RS03215 (WP_013459500.1, 168 aa)
- AroA, 5-enolpyruvylshikimate-3-phosphate synthase (COG0128; EC 2.5.1.19): SULKU_RS04475 (WP_013459745.1, 425 aa)
- AroC, Chorismate synthase (COG0082; EC 4.2.3.5): SULKU_RS12715 (WP_013461375.1, 357 aa)
- PheA, Chorismate mutase (COG1605; EC 5.4.99.5): SULKU_RS05200 (WP_013459890.1, 99 aa), SULKU_RS09630 (WP_013460777.1, 360 aa)
- PheA2, Prephenate dehydratase (COG0077; EC 4.2.1.51): SULKU_RS09630 (WP_013460777.1, 360 aa)
- TyrA, Prephenate dehydrogenase (COG0287; EC 1.3.1.12): SULKU_RS02200 (WP_013459295.1, 278 aa)
- TrpE, Anthranilate/para-aminobenzoate synthases component I (COG0147): SULKU_RS05845 (WP_013460020.1, 470 aa), SULKU_RS09710 (WP_041667109.1, 303 aa)
- PabA, Anthranilate/para-aminobenzoate synthase component II (glutamine amidotransferase) (COG0512): SULKU_RS03350 (WP_013459527.1, 189 aa)
- TrpD, Anthranilate phosphoribosyltransferase glycosyltransferase domain (COG0547; EC 2.4.2.18): SULKU_RS04815 (WP_013459812.1, 326 aa)
- TrpF, Phosphoribosylanthranilate isomerase (COG0135; EC 5.3.1.24): SULKU_RS01885 (WP_013459232.1, 195 aa)
- TrpC, Indole-3-glycerol phosphate synthase (COG0134; EC 4.1.1.48): SULKU_RS08760 (WP_013460603.1, 261 aa)
- TrpA, Tryptophan synthase alpha chain (COG0159; EC 4.2.1.20): SULKU_RS09985 (WP_013460840.1, 246 aa)
- TrpB, Tryptophan synthase beta chain (COG0133; EC 4.2.1.20): SULKU_RS07890 (WP_013460424.1, 399 aa)
Not found in this genome: AroGA (COG2876), AroG1 (COG0722), AroD (COG0710), AroK2 (COG1685), AroH (COG4401), TrpB2 (COG1350)
